One subsystem of Pseudogracilibacillus_sp__MAG_01__testmultiplegenomes_RAST_fbamodel_SEED_model (TheMEMOLab/SalmonMicrobialGenomeAtlas_SMGA), a genome-scale metabolic model of Pseudogracilibacillus sp.: 99 reactions and 60 genes.
The model file names no subsystems; reactions are grouped by the subsystem or pathway that their identifiers have in BiGG, VMH, KEGG or MetaCyc, so a group may be only a fragment of its pathway.

- H+ [extracellular_0] + Fumarate [extracellular_0] <-> H+ [cytosol_0] + Fumarate [cytosol_0]. Transport of dicarboxylates extracellular (EC 2.A.56.-.-), encoded by Pseudogracilibacillus_sp._MAG_01__testmultiplegenomes.RAST.CDS.313.
- H2O [cytosol_0] + ATP [cytosol_0] + Phosphate [extracellular_0] -> ADP [cytosol_0] + 2 Phosphate [cytosol_0] + H+ [cytosol_0]. phosphate transporting ATPase (EC 3.6.3.27, 3.A.1.7.-, 7.3.2.1), encoded by Pseudogracilibacillus_sp._MAG_01__testmultiplegenomes.RAST.CDS.820 or (Pseudogracilibacillus_sp._MAG_01__testmultiplegenomes.RAST.CDS.994 or Pseudogracilibacillus_sp._MAG_01__testmultiplegenomes.RAST.CDS.1085) or Pseudogracilibacillus_sp._MAG_01__testmultiplegenomes.RAST.CDS.819.
- Phosphate [cytosol_0] + H+ [cytosol_0] -> Phosphate [extracellular_0] + H+ [extracellular_0]. Inorganic phosphate transporter (EC 2.A.20.-.-), encoded by Pseudogracilibacillus_sp._MAG_01__testmultiplegenomes.RAST.CDS.1578 or Pseudogracilibacillus_sp._MAG_01__testmultiplegenomes.RAST.CDS.1674.
- O2 [extracellular_0] -> O2 [cytosol_0]. O2 transport via diffusion, encoded by unknown gene.
- CO2 [extracellular_0] <-> CO2 [cytosol_0]. CO2 transporter via diffusion, encoded by unknown gene.
- Methane [extracellular_0] <-> Methane [cytosol_0]. Methane Transport, encoded by unknown gene.
- 2 H+ [cytosol_0] + Na+ [extracellular_0] <-> 2 H+ [extracellular_0] + Na+ [cytosol_0]. Proton sodium antiport, encoded by Pseudogracilibacillus_sp._MAG_01__testmultiplegenomes.RAST.CDS.663 or Pseudogracilibacillus_sp._MAG_01__testmultiplegenomes.RAST.CDS.298 or Pseudogracilibacillus_sp._MAG_01__testmultiplegenomes.RAST.CDS.676 or Pseudogracilibacillus_sp._MAG_01__testmultiplegenomes.RAST.CDS.676 or (Pseudogracilibacillus_sp._MAG_01__testmultiplegenomes.RAST.CDS.1185 or Pseudogracilibacillus_sp._MAG_01__testmultiplegenomes.RAST.CDS.1250) or Pseudogracilibacillus_sp._MAG_01__testmultiplegenomes.RAST.CDS.123.
- H2 [cytosol_0] <-> H2 [extracellular_0]. hydrogen transport via diffusion (extracellular to periplasm), encoded by unknown gene.
- H2O [extracellular_0] <-> H2O [cytosol_0]. H2Ot5, encoded by unknown gene.
- H+ [cytosol_0] + Acetate [cytosol_0] -> Acetate [extracellular_0] + H+ [extracellular_0]. acetate reversible transport via proton symport (EC 2.A.1.13.-), encoded by unknown gene.
- Phosphoenolpyruvate [cytosol_0] + D-Glucose [extracellular_0] -> Pyruvate [cytosol_0] + D-glucose-6-phosphate [cytosol_0]. D glucose transport via PEP Pyr PTS, encoded by unknown gene.
- Ethanol [cytosol_0] -> Ethanol [extracellular_0]. ethanol transport via diffusion (extracellular to periplasm), encoded by unknown gene.
- Succinate [extracellular_0] + H+ [extracellular_0] <-> Succinate [cytosol_0] + H+ [cytosol_0]. Transport of succinate extracellular (EC 2.A.56.-.-), encoded by Pseudogracilibacillus_sp._MAG_01__testmultiplegenomes.RAST.CDS.313.
- H2O [cytosol_0] + ATP [cytosol_0] + L-methionine R-oxide [extracellular_0] -> ADP [cytosol_0] + Phosphate [cytosol_0] + H+ [cytosol_0] + L-methionine R-oxide [cytosol_0]. L-methionine R-oxide transport via ABC system, encoded by Pseudogracilibacillus_sp._MAG_01__testmultiplegenomes.RAST.CDS.604 or Pseudogracilibacillus_sp._MAG_01__testmultiplegenomes.RAST.CDS.1057.
- H2O [cytosol_0] + ATP [cytosol_0] + Pb [cytosol_0] -> ADP [cytosol_0] + Phosphate [cytosol_0] + H+ [cytosol_0] + Pb [extracellular_0]. Lead (Pb+2) ABC transporter, encoded by Pseudogracilibacillus_sp._MAG_01__testmultiplegenomes.RAST.CDS.718 or Pseudogracilibacillus_sp._MAG_01__testmultiplegenomes.RAST.CDS.543 or Pseudogracilibacillus_sp._MAG_01__testmultiplegenomes.RAST.CDS.301.
- H+ [extracellular_0] + ARSENOBETAINE [extracellular_0] <-> H+ [cytosol_0] + ARSENOBETAINE [cytosol_0]. arsenobetaine transport in via proton symport, encoded by Pseudogracilibacillus_sp._MAG_01__testmultiplegenomes.RAST.CDS.944.
- PPi [cytosol_0] + H+ [cytosol_0] -> PPi [extracellular_0] + H+ [extracellular_0]. phosphate ABC transporter permease protein, encoded by Pseudogracilibacillus_sp._MAG_01__testmultiplegenomes.RAST.CDS.1674 or Pseudogracilibacillus_sp._MAG_01__testmultiplegenomes.RAST.CDS.1578.
- H2O [cytosol_0] + ATP [cytosol_0] + Cd2+ [cytosol_0] -> ADP [cytosol_0] + Phosphate [cytosol_0] + H+ [cytosol_0] + Cd2+ [extracellular_0]. Cadmium translocating P type ATPase (EC 3.6.3.3, 3.6.3.46, 3.A.3.-.-), encoded by Pseudogracilibacillus_sp._MAG_01__testmultiplegenomes.RAST.CDS.301 or Pseudogracilibacillus_sp._MAG_01__testmultiplegenomes.RAST.CDS.543 or Pseudogracilibacillus_sp._MAG_01__testmultiplegenomes.RAST.CDS.718.
- H2O [cytosol_0] + ATP [cytosol_0] + Cbl [extracellular_0] -> ADP [cytosol_0] + Phosphate [cytosol_0] + H+ [cytosol_0] + Cbl [cytosol_0]. Cob(1)alamin transport via ABC system (periplasm) (EC 3.6.3.33), encoded by (Pseudogracilibacillus_sp._MAG_01__testmultiplegenomes.RAST.CDS.369 and Pseudogracilibacillus_sp._MAG_01__testmultiplegenomes.RAST.CDS.925) or Pseudogracilibacillus_sp._MAG_01__testmultiplegenomes.RAST.CDS.452 or Pseudogracilibacillus_sp._MAG_01__testmultiplegenomes.RAST.CDS.924.
- H2O [cytosol_0] + ATP [cytosol_0] + L-Leucine [extracellular_0] -> ADP [cytosol_0] + Phosphate [cytosol_0] + H+ [cytosol_0] + L-Leucine [cytosol_0]. nonpolar amino acid transporting ATPase (EC 3.6.3.22), encoded by Pseudogracilibacillus_sp._MAG_01__testmultiplegenomes.RAST.CDS.480 or Pseudogracilibacillus_sp._MAG_01__testmultiplegenomes.RAST.CDS.1571 or Pseudogracilibacillus_sp._MAG_01__testmultiplegenomes.RAST.CDS.394 or Pseudogracilibacillus_sp._MAG_01__testmultiplegenomes.RAST.CDS.395 or Pseudogracilibacillus_sp._MAG_01__testmultiplegenomes.RAST.CDS.817 or Pseudogracilibacillus_sp._MAG_01__testmultiplegenomes.RAST.CDS.239 or (Pseudogracilibacillus_sp._MAG_01__testmultiplegenomes.RAST.CDS.539 or Pseudogracilibacillus_sp._MAG_01__testmultiplegenomes.RAST.CDS.495 or Pseudogracilibacillus_sp._MAG_01__testmultiplegenomes.RAST.CDS.393).
- H+ [extracellular_0] + L-Leucine [extracellular_0] <-> L-Leucine [cytosol_0] + H+ [cytosol_0]. Branched chain amino acid:H+ symporter (Leucine), encoded by unknown gene.
- H2O [cytosol_0] + ATP [cytosol_0] + Ni2+ [extracellular_0] -> ADP [cytosol_0] + Phosphate [cytosol_0] + H+ [cytosol_0] + Ni2+ [cytosol_0]. nickel transport via ABC system (EC 3.6.3.24, 7.2.2.i), encoded by Pseudogracilibacillus_sp._MAG_01__testmultiplegenomes.RAST.CDS.260 or (Pseudogracilibacillus_sp._MAG_01__testmultiplegenomes.RAST.CDS.559 or Pseudogracilibacillus_sp._MAG_01__testmultiplegenomes.RAST.CDS.259) or Pseudogracilibacillus_sp._MAG_01__testmultiplegenomes.RAST.CDS.561 or Pseudogracilibacillus_sp._MAG_01__testmultiplegenomes.RAST.CDS.560 or (Pseudogracilibacillus_sp._MAG_01__testmultiplegenomes.RAST.CDS.252 or Pseudogracilibacillus_sp._MAG_01__testmultiplegenomes.RAST.CDS.261).
- H2O [cytosol_0] + ATP [cytosol_0] + L-Methionine [extracellular_0] -> ADP [cytosol_0] + Phosphate [cytosol_0] + L-Methionine [cytosol_0] + H+ [cytosol_0]. nonpolar amino acid transporting ATPase (EC 3.6.3.22), encoded by (Pseudogracilibacillus_sp._MAG_01__testmultiplegenomes.RAST.CDS.604 or Pseudogracilibacillus_sp._MAG_01__testmultiplegenomes.RAST.CDS.1057) or (Pseudogracilibacillus_sp._MAG_01__testmultiplegenomes.RAST.CDS.603 or Pseudogracilibacillus_sp._MAG_01__testmultiplegenomes.RAST.CDS.1056).
- H+ [extracellular_0] + L-Methionine [extracellular_0] <-> L-Methionine [cytosol_0] + H+ [cytosol_0]. L-methionine reversible transport via proton symport, encoded by unknown gene.
- H2O [cytosol_0] + ATP [cytosol_0] + Zn2+ [extracellular_0] -> ADP [cytosol_0] + Phosphate [cytosol_0] + Zn2+ [cytosol_0] + H+ [cytosol_0]. zinc transport via ABC system (EC 3.A.1.15.-, 7.2.2.s), encoded by Pseudogracilibacillus_sp._MAG_01__testmultiplegenomes.RAST.CDS.1177 or Pseudogracilibacillus_sp._MAG_01__testmultiplegenomes.RAST.CDS.1417 or Pseudogracilibacillus_sp._MAG_01__testmultiplegenomes.RAST.CDS.1416.
- H2O [cytosol_0] + ATP [cytosol_0] + D-Methionine [extracellular_0] -> ADP [cytosol_0] + Phosphate [cytosol_0] + H+ [cytosol_0] + D-Methionine [cytosol_0]. D methionine transport via ABC system (EC 7.4.2.j), encoded by Pseudogracilibacillus_sp._MAG_01__testmultiplegenomes.RAST.CDS.1057 or Pseudogracilibacillus_sp._MAG_01__testmultiplegenomes.RAST.CDS.604.
- H2O [cytosol_0] + ATP [cytosol_0] + Butyro-betaine [extracellular_0] -> ADP [cytosol_0] + Phosphate [cytosol_0] + H+ [cytosol_0] + Butyro-betaine [cytosol_0]. Butyro-betaine ABC transport, encoded by Pseudogracilibacillus_sp._MAG_01__testmultiplegenomes.RAST.CDS.423 and Pseudogracilibacillus_sp._MAG_01__testmultiplegenomes.RAST.CDS.423.
- H2O [cytosol_0] + ATP [cytosol_0] + Gly-Cys [extracellular_0] -> ADP [cytosol_0] + Phosphate [cytosol_0] + H+ [cytosol_0] + Gly-Cys [cytosol_0]. Gly-Cys ABC transporters (EC 3.A.1.5.-), encoded by Pseudogracilibacillus_sp._MAG_01__testmultiplegenomes.RAST.CDS.441 or Pseudogracilibacillus_sp._MAG_01__testmultiplegenomes.RAST.CDS.440.
- H2O [cytosol_0] + ATP [cytosol_0] + Putrescine [extracellular_0] -> ADP [cytosol_0] + Phosphate [cytosol_0] + H+ [cytosol_0] + Putrescine [cytosol_0]. putrescine transport via ABC system (EC 3.6.3.31), encoded by Pseudogracilibacillus_sp._MAG_01__testmultiplegenomes.RAST.CDS.678 or Pseudogracilibacillus_sp._MAG_01__testmultiplegenomes.RAST.CDS.677 or Pseudogracilibacillus_sp._MAG_01__testmultiplegenomes.RAST.CDS.680 or Pseudogracilibacillus_sp._MAG_01__testmultiplegenomes.RAST.CDS.679.
- H+ [extracellular_0] + Putrescine [extracellular_0] <-> Putrescine [cytosol_0] + H+ [cytosol_0]. Transport of putrescine extracellular, encoded by unknown gene.
- H+ [extracellular_0] + XAN [extracellular_0] <-> H+ [cytosol_0] + XAN [cytosol_0]. Xanthine ion-coupled transport (EC 2.A.40.-.-), encoded by Pseudogracilibacillus_sp._MAG_01__testmultiplegenomes.RAST.CDS.996.
- H+ [extracellular_0] + Riboflavin [extracellular_0] <-> H+ [cytosol_0] + Riboflavin [cytosol_0]. riboflavin transport in via proton symport, encoded by Pseudogracilibacillus_sp._MAG_01__testmultiplegenomes.RAST.CDS.1247.
- H2O [cytosol_0] + ATP [cytosol_0] + Vitamin B12r [extracellular_0] -> ADP [cytosol_0] + Phosphate [cytosol_0] + H+ [cytosol_0] + Vitamin B12r [cytosol_0]. ATP phosphohydrolase vitamin B12 importing (EC 3.6.3.33), encoded by Pseudogracilibacillus_sp._MAG_01__testmultiplegenomes.RAST.CDS.369 and Pseudogracilibacillus_sp._MAG_01__testmultiplegenomes.RAST.CDS.925.
- H2O [cytosol_0] + ATP [cytosol_0] + Mg [extracellular_0] -> ADP [cytosol_0] + Phosphate [cytosol_0] + H+ [cytosol_0] + Mg [cytosol_0]. Mg2 plus importing ATPase (EC 3.6.3.2, 7.2.2.m), encoded by unknown gene.
- H2O [cytosol_0] + ATP [cytosol_0] + BET [extracellular_0] -> ADP [cytosol_0] + Phosphate [cytosol_0] + H+ [cytosol_0] + BET [cytosol_0]. Glycine betaine transport via ABC system (EC 3.A.1.12.-), encoded by (Pseudogracilibacillus_sp._MAG_01__testmultiplegenomes.RAST.CDS.423 and Pseudogracilibacillus_sp._MAG_01__testmultiplegenomes.RAST.CDS.423) or Pseudogracilibacillus_sp._MAG_01__testmultiplegenomes.RAST.CDS.422 or Pseudogracilibacillus_sp._MAG_01__testmultiplegenomes.RAST.CDS.424.
- H+ [extracellular_0] + BET [extracellular_0] <-> H+ [cytosol_0] + BET [cytosol_0]. Glycine betaine transport via proton symport reversible (EC 2.A.1.6.-), encoded by Pseudogracilibacillus_sp._MAG_01__testmultiplegenomes.RAST.CDS.944.
- H2O [cytosol_0] + ATP [cytosol_0] + fe3 [extracellular_0] -> ADP [cytosol_0] + Phosphate [cytosol_0] + H+ [cytosol_0] + fe3 [cytosol_0]. ATP phosphohydrolase ferric ion transporting (EC 3.6.3.30, 7.2.2.e), encoded by unknown gene.
- H2O [cytosol_0] + ATP [cytosol_0] + L-Proline [extracellular_0] -> ADP [cytosol_0] + Phosphate [cytosol_0] + H+ [cytosol_0] + L-Proline [cytosol_0]. nonpolar amino acid transporting ATPase (EC 3.6.3.22), encoded by Pseudogracilibacillus_sp._MAG_01__testmultiplegenomes.RAST.CDS.422 or Pseudogracilibacillus_sp._MAG_01__testmultiplegenomes.RAST.CDS.424.
- L-Proline [extracellular_0] + H+ [extracellular_0] <-> H+ [cytosol_0] + L-Proline [cytosol_0]. L-proline transport in via proton symport, encoded by unknown gene.
- H2O [cytosol_0] + ATP [cytosol_0] + ARSENOBETAINE [extracellular_0] -> ADP [cytosol_0] + Phosphate [cytosol_0] + H+ [cytosol_0] + ARSENOBETAINE [cytosol_0]. arsenobetaine transport in via ABC system, encoded by Pseudogracilibacillus_sp._MAG_01__testmultiplegenomes.RAST.CDS.423 and Pseudogracilibacillus_sp._MAG_01__testmultiplegenomes.RAST.CDS.423.
- H2O [cytosol_0] + ATP [cytosol_0] + L-Methionine S-oxide [extracellular_0] -> ADP [cytosol_0] + Phosphate [cytosol_0] + H+ [cytosol_0] + L-Methionine S-oxide [cytosol_0]. L-methionine S-oxide transport via ABC system, encoded by Pseudogracilibacillus_sp._MAG_01__testmultiplegenomes.RAST.CDS.1057 or Pseudogracilibacillus_sp._MAG_01__testmultiplegenomes.RAST.CDS.604.
- H2O [cytosol_0] + ATP [cytosol_0] + Hg2+ [cytosol_0] -> ADP [cytosol_0] + Phosphate [cytosol_0] + H+ [cytosol_0] + Hg2+ [extracellular_0]. Mercury (Hg+2) ABC transporter (periplasm), encoded by Pseudogracilibacillus_sp._MAG_01__testmultiplegenomes.RAST.CDS.301 or Pseudogracilibacillus_sp._MAG_01__testmultiplegenomes.RAST.CDS.543 or Pseudogracilibacillus_sp._MAG_01__testmultiplegenomes.RAST.CDS.718.
- H2O [cytosol_0] + ATP [cytosol_0] + crotonobetaine [extracellular_0] -> ADP [cytosol_0] + Phosphate [cytosol_0] + H+ [cytosol_0] + crotonobetaine [cytosol_0]. Crotono-betaine ABC transport, encoded by Pseudogracilibacillus_sp._MAG_01__testmultiplegenomes.RAST.CDS.423 and Pseudogracilibacillus_sp._MAG_01__testmultiplegenomes.RAST.CDS.423.
- 0.5 O2 [cytosol_0] + 6 H+ [cytosol_0] + 2 Cytochrome c2+ [cytosol_0] -> H2O [cytosol_0] + 4 H+ [extracellular_0] + 2 Cytochrome c3+ [cytosol_0]. cytochrome-c oxidase (H+/e- = 2) (EC 1.9.3.1), encoded by (Pseudogracilibacillus_sp._MAG_01__testmultiplegenomes.RAST.CDS.644 or Pseudogracilibacillus_sp._MAG_01__testmultiplegenomes.RAST.CDS.466) and Pseudogracilibacillus_sp._MAG_01__testmultiplegenomes.RAST.CDS.643 and Pseudogracilibacillus_sp._MAG_01__testmultiplegenomes.RAST.CDS.641 and Pseudogracilibacillus_sp._MAG_01__testmultiplegenomes.RAST.CDS.642.
- H2O [cytosol_0] + ATP [cytosol_0] + L-Isoleucine [extracellular_0] -> ADP [cytosol_0] + Phosphate [cytosol_0] + H+ [cytosol_0] + L-Isoleucine [cytosol_0]. nonpolar amino acid transporting ATPase (EC 3.6.3.22), encoded by Pseudogracilibacillus_sp._MAG_01__testmultiplegenomes.RAST.CDS.817 or Pseudogracilibacillus_sp._MAG_01__testmultiplegenomes.RAST.CDS.480 or Pseudogracilibacillus_sp._MAG_01__testmultiplegenomes.RAST.CDS.1571 or Pseudogracilibacillus_sp._MAG_01__testmultiplegenomes.RAST.CDS.394 or (Pseudogracilibacillus_sp._MAG_01__testmultiplegenomes.RAST.CDS.539 or Pseudogracilibacillus_sp._MAG_01__testmultiplegenomes.RAST.CDS.495 or Pseudogracilibacillus_sp._MAG_01__testmultiplegenomes.RAST.CDS.393) or Pseudogracilibacillus_sp._MAG_01__testmultiplegenomes.RAST.CDS.395.
- L-Isoleucine [extracellular_0] + H+ [extracellular_0] <-> H+ [cytosol_0] + L-Isoleucine [cytosol_0]. Branched chain amino acid:H+ symporter (Isoleucine), encoded by unknown gene.
- H2O [cytosol_0] + ATP [cytosol_0] + Vitamin B12 [extracellular_0] -> ADP [cytosol_0] + Phosphate [cytosol_0] + H+ [cytosol_0] + Vitamin B12 [cytosol_0]. Vitamin ABC transport, encoded by (Pseudogracilibacillus_sp._MAG_01__testmultiplegenomes.RAST.CDS.369 and Pseudogracilibacillus_sp._MAG_01__testmultiplegenomes.RAST.CDS.925) or Pseudogracilibacillus_sp._MAG_01__testmultiplegenomes.RAST.CDS.452 or Pseudogracilibacillus_sp._MAG_01__testmultiplegenomes.RAST.CDS.924.
- H2O [cytosol_0] + ATP [cytosol_0] + L-Valine [extracellular_0] -> ADP [cytosol_0] + Phosphate [cytosol_0] + H+ [cytosol_0] + L-Valine [cytosol_0]. nonpolar amino acid transporting ATPase (EC 3.6.3.22), encoded by Pseudogracilibacillus_sp._MAG_01__testmultiplegenomes.RAST.CDS.817 or Pseudogracilibacillus_sp._MAG_01__testmultiplegenomes.RAST.CDS.480 or Pseudogracilibacillus_sp._MAG_01__testmultiplegenomes.RAST.CDS.1571 or Pseudogracilibacillus_sp._MAG_01__testmultiplegenomes.RAST.CDS.394 or (Pseudogracilibacillus_sp._MAG_01__testmultiplegenomes.RAST.CDS.495 or Pseudogracilibacillus_sp._MAG_01__testmultiplegenomes.RAST.CDS.539 or Pseudogracilibacillus_sp._MAG_01__testmultiplegenomes.RAST.CDS.393) or Pseudogracilibacillus_sp._MAG_01__testmultiplegenomes.RAST.CDS.395.
- L-Valine [extracellular_0] + H+ [extracellular_0] <-> H+ [cytosol_0] + L-Valine [cytosol_0]. L-valine transport in via proton symport, encoded by unknown gene.
- Methanol [extracellular_0] <-> Methanol [cytosol_0]. Methanol diffusion, encoded by unknown gene.
- H2O [cytosol_0] + ATP [cytosol_0] + Calomide [extracellular_0] -> ADP [cytosol_0] + Phosphate [cytosol_0] + H+ [cytosol_0] + Calomide [cytosol_0]. Adenosylcobalamin transport via ABC system (periplasm) (EC 3.6.3.33), encoded by Pseudogracilibacillus_sp._MAG_01__testmultiplegenomes.RAST.CDS.369 or Pseudogracilibacillus_sp._MAG_01__testmultiplegenomes.RAST.CDS.924 or Pseudogracilibacillus_sp._MAG_01__testmultiplegenomes.RAST.CDS.452 or Pseudogracilibacillus_sp._MAG_01__testmultiplegenomes.RAST.CDS.925.
- L-Glutamate [extracellular_0] + H+ [extracellular_0] <-> H+ [cytosol_0] + L-Glutamate [cytosol_0]. GLUt2, encoded by unknown gene.
- H+ [extracellular_0] + BIOT [extracellular_0] <-> BIOT [cytosol_0] + H+ [cytosol_0]. Biotin uptake, encoded by unknown gene.
- H+ [extracellular_0] + L-Arginine [extracellular_0] <-> H+ [cytosol_0] + L-Arginine [cytosol_0]. ARGt2, encoded by unknown gene.
- H+ [extracellular_0] + Thiamin [extracellular_0] <-> H+ [cytosol_0] + Thiamin [cytosol_0]. Thiamine transporter, encoded by unknown gene.
- L-Phenylalanine [extracellular_0] + H+ [extracellular_0] <-> H+ [cytosol_0] + L-Phenylalanine [cytosol_0]. PHEt6 (EC 2.A.3.1.-), encoded by unknown gene.
- Folate [extracellular_0] + H+ [extracellular_0] <-> H+ [cytosol_0] + Folate [cytosol_0]. folate transport via proton simport, encoded by unknown gene.
- Pyridoxal [extracellular_0] <-> Pyridoxal [cytosol_0]. Pyridoxal transport, encoded by unknown gene.
- H+ [extracellular_0] + L-Asparagine [extracellular_0] <-> L-Asparagine [cytosol_0] + H+ [cytosol_0]. L-asparagine transport in via proton symport, encoded by unknown gene.
- L-Glutamine [extracellular_0] + H+ [extracellular_0] <-> L-Glutamine [cytosol_0] + H+ [cytosol_0]. L-glutamine reversible transport via proton symport, encoded by unknown gene.
- H+ [extracellular_0] + L-Aspartate [extracellular_0] <-> L-Aspartate [cytosol_0] + H+ [cytosol_0]. Aspartate-H+ symport, encoded by unknown gene.
- H+ [extracellular_0] + S-Adenosyl-L-methionine [extracellular_0] <-> S-Adenosyl-L-methionine [cytosol_0] + H+ [cytosol_0]. S adenosylmethionine permease SAM3, encoded by unknown gene.
- L-Cysteine [extracellular_0] + H+ [extracellular_0] <-> L-Cysteine [cytosol_0] + H+ [cytosol_0]. L-cysteine reversible transport via proton symport, encoded by unknown gene.
- L-Tryptophan [extracellular_0] + H+ [extracellular_0] <-> H+ [cytosol_0] + L-Tryptophan [cytosol_0]. L-tryptophan transport in via proton symport (EC 2.A.3.1.-), encoded by unknown gene.
- H+ [extracellular_0] + Glycine [extracellular_0] <-> Glycine [cytosol_0] + H+ [cytosol_0]. glycine transport in/out via proton symport (EC 2.A.3.1.-), encoded by unknown gene.
- H+ [extracellular_0] + L-Tyrosine [extracellular_0] <-> L-Tyrosine [cytosol_0] + H+ [cytosol_0]. TYRt6 (EC 2.A.3.1.-), encoded by unknown gene.
- L-Histidine [extracellular_0] + H+ [extracellular_0] <-> H+ [cytosol_0] + L-Histidine [cytosol_0]. HISt2, encoded by unknown gene.
- H+ [extracellular_0] + L-Lysine [cytosol_0] <-> L-Lysine [extracellular_0] + H+ [cytosol_0]. L lysine transport out via proton antiport reversible, encoded by unknown gene.
- Niacin [extracellular_0] <-> Niacin [cytosol_0]. Nicotinate transport Plasma membrane, encoded by unknown gene.
- H2O [cytosol_0] + ATP [cytosol_0] + Heme [extracellular_0] <-> Heme [cytosol_0] + Phosphate [cytosol_0] + ADP [cytosol_0] + H+ [cytosol_0]. Heme transport via ABC system, encoded by unknown gene.
- L-Threonine [extracellular_0] + H+ [extracellular_0] <-> H+ [cytosol_0] + L-Threonine [cytosol_0]. THRt2, encoded by unknown gene.
- PAN [extracellular_0] + H+ [extracellular_0] <-> H+ [cytosol_0] + PAN [cytosol_0]. Pantothenate reversible transport via proton symport, encoded by unknown gene.
- H+ [extracellular_0] + L-Serine [extracellular_0] <-> L-Serine [cytosol_0] + H+ [cytosol_0]. SERt2 (EC 2.A.42.-.-), encoded by unknown gene.
- H+ [extracellular_0] + L-Alanine [extracellular_0] <-> L-Alanine [cytosol_0] + H+ [cytosol_0]. L-alanine transport in via proton symport, encoded by unknown gene.
- 4-Hydroxybenzoate [extracellular_0] + H+ [extracellular_0] -> H+ [cytosol_0] + 4-Hydroxybenzoate [cytosol_0]. 4-Hydroxybenzoate transport via proton symport, encoded by unknown gene.
- TTP [extracellular_0] -> TTP [cytosol_0]. dTTP reversible uniport, encoded by unknown gene.
- UMP [extracellular_0] + H+ [extracellular_0] -> H+ [cytosol_0] + UMP [cytosol_0]. UMP transport in via proton symport, encoded by unknown gene.
- NADP [extracellular_0] -> NADP [cytosol_0]. NADP transporter, encoded by unknown gene.
- dATP [extracellular_0] -> dATP [cytosol_0]. Dinucleoside transport (dATP), encoded by unknown gene.
- AMP [extracellular_0] + H+ [extracellular_0] -> H+ [cytosol_0] + AMP [cytosol_0]. AMP transport in/out via proton symport, encoded by unknown gene.
- GTP [extracellular_0] -> GTP [cytosol_0]. GTP transport via diffusion (extracellular to periplasm), encoded by unknown gene.
- 1,2-Diacyl-sn-glycerol dioctadecanoyl [extracellular_0] -> 1,2-Diacyl-sn-glycerol dioctadecanoyl [cytosol_0]. 1,2 diacylglycerol transport via flipping (periplasm to cytoplasm, n-C18:0), encoded by unknown gene.
- dGTP [extracellular_0] -> dGTP [cytosol_0]. Dinucleoside transport (dGTP), encoded by unknown gene.
- H+ [cytosol_0] + Co2+ [extracellular_0] -> Co2+ [cytosol_0] + H+ [extracellular_0]. cobalt (Co+2) transport out via proton antiport (periplasm), encoded by unknown gene.
- 2 Cl- [extracellular_0] + H+ [cytosol_0] -> H+ [extracellular_0] + 2 Cl- [cytosol_0]. Chlorideproton antiport, encoded by unknown gene.
- NH3 [cytosol_0] + K+ [extracellular_0] -> NH3 [extracellular_0] + K+ [cytosol_0]. ammonium transport out via K+ antiport, encoded by unknown gene.
- Deoxycytidine [extracellular_0] + H+ [extracellular_0] -> H+ [cytosol_0] + Deoxycytidine [cytosol_0]. Transport of deoxycytidine extracellular, encoded by unknown gene.
- Sulfate [extracellular_0] + H+ [extracellular_0] -> Sulfate [cytosol_0] + H+ [cytosol_0]. sulfate transport in via proton symport (EC 2.A.53.-.-), encoded by unknown gene.
- CMP [extracellular_0] + H+ [extracellular_0] -> H+ [cytosol_0] + CMP [cytosol_0]. CMP transport in/out via proton symport, encoded by unknown gene.
- Ca2+ [extracellular_0] + H+ [cytosol_0] -> H+ [extracellular_0] + Ca2+ [cytosol_0]. calcium transport in/out via proton antiporter (EC 2.A.19.-.-), encoded by unknown gene.
- H2O [cytosol_0] + meso-2,6-Diaminopimelate [extracellular_0] + ATP [cytosol_0] -> ADP [cytosol_0] + H+ [cytosol_0] + meso-2,6-Diaminopimelate [cytosol_0] + Phosphate [cytosol_0]. M-diaminopimelic acid ABC transport (periplasm) (EC 7.4.2.-), encoded by unknown gene.
- CoA [extracellular_0] -> CoA [cytosol_0]. CoA transporter, encoded by unknown gene.
- Mn2+ [extracellular_0] + H+ [extracellular_0] -> H+ [cytosol_0] + Mn2+ [cytosol_0]. manganese transport in via proton symport (EC 2.A.55.-.-), encoded by unknown gene.
- ATP [cytosol_0] + D-Arabinose [extracellular_0] + H2O [cytosol_0] -> ADP [cytosol_0] + H+ [cytosol_0] + D-Arabinose [cytosol_0] + Phosphate [cytosol_0]. L-arabinose transport via ABC system, encoded by unknown gene.
- Shikimate [extracellular_0] + H+ [extracellular_0] -> H+ [cytosol_0] + Shikimate [cytosol_0]. shikimate transport in via proton symport (periplasm), encoded by unknown gene.
- H2O [cytosol_0] + ATP [cytosol_0] + Cu2+ [cytosol_0] -> ADP [cytosol_0] + Phosphate [cytosol_0] + Cu2+ [extracellular_0] + H+ [cytosol_0]. Copper transporting ATPase (EC 3.6.3.-, 3.6.3.4, 3.A.3.-.-), encoded by Pseudogracilibacillus_sp._MAG_01__testmultiplegenomes.RAST.CDS.543 or Pseudogracilibacillus_sp._MAG_01__testmultiplegenomes.RAST.CDS.301 or Pseudogracilibacillus_sp._MAG_01__testmultiplegenomes.RAST.CDS.718.
- H2O [cytosol_0] + ATP [cytosol_0] + Cu2+ [extracellular_0] -> ADP [cytosol_0] + Phosphate [cytosol_0] + Cu2+ [cytosol_0] + H+ [cytosol_0]. Copper transport via ABC system, encoded by Pseudogracilibacillus_sp._MAG_01__testmultiplegenomes.RAST.CDS.718 or Pseudogracilibacillus_sp._MAG_01__testmultiplegenomes.RAST.CDS.301 or Pseudogracilibacillus_sp._MAG_01__testmultiplegenomes.RAST.CDS.543.
- H2O [cytosol_0] + ATP [cytosol_0] + Spermidine [extracellular_0] -> ADP [cytosol_0] + Phosphate [cytosol_0] + H+ [cytosol_0] + Spermidine [cytosol_0]. spermidine transport via ABC system (EC 3.6.3.31), encoded by Pseudogracilibacillus_sp._MAG_01__testmultiplegenomes.RAST.CDS.678 or Pseudogracilibacillus_sp._MAG_01__testmultiplegenomes.RAST.CDS.677 or Pseudogracilibacillus_sp._MAG_01__testmultiplegenomes.RAST.CDS.680 or Pseudogracilibacillus_sp._MAG_01__testmultiplegenomes.RAST.CDS.679.
- Spermidine [cytosol_0] + H+ [extracellular_0] <-> H+ [cytosol_0] + Spermidine [extracellular_0]. spermidine transport in via proton antiport, encoded by unknown gene.

Subsystem: Transport